Vesicle trafficking > post-Golgi trafficking > vesicle tethering > Golgin-mediated tethering > golgin (GC6)
Fragaria vesca, MapMan bin assignment (PLAZA 5.0)

Identifier: 22.3.4.10.7
Parent bin: Vesicle trafficking > post-Golgi trafficking > vesicle tethering > Golgin-mediated tethering

Genes assigned to this bin (1):
- FvH4_6g51710
